Coenzyme A biosynthesis in Sphingomonas taxi

Class: Cofactor biosynthesis. Proteins placed by automatic annotation (unreviewed entries).

Sub-pathway: CoA from (R)-pantothenate
Step 1 of 5: pantothenate kinase (EC 2.7.1.33). Genes: coaX (MC45_04960, A0A097EE53)
  (R)-pantothenate + ATP = (R)-4'-phosphopantothenate + ADP + H(+) [RHEA:16373]
Step 3 of 5: phosphopantothenoylcysteine decarboxylase (EC 4.1.1.36); phosphopantothenate--cysteine ligase (CTP) (EC 6.3.2.5). Genes: coaBC (MC45_01775, A0A097ECP3)
  N-[(R)-4-phosphopantothenoyl]-L-cysteine + H(+) = (R)-4'-phosphopantetheine + CO2 [RHEA:16793]
  (R)-4'-phosphopantothenate + L-cysteine + CTP = N-[(R)-4-phosphopantothenoyl]-L-cysteine + CMP + diphosphate + H(+) [RHEA:19397]
Step 4 of 5: pantetheine-phosphate adenylyltransferase (EC 2.7.7.3). Genes: coaD (MC45_16260, A0A097EJC9)
  (R)-4'-phosphopantetheine + ATP + H(+) = 3'-dephospho-CoA + diphosphate [RHEA:19801]
Step 5 of 5: dephospho-CoA kinase (EC 2.7.1.24). Genes: coaE (MC45_14530, A0A097EL21)
  3'-dephospho-CoA + ATP = ADP + CoA + H(+) [RHEA:18245]
